# Steroid degradation - Legionella geestiana
KEGG pathway lgt00984
Organism: Legionella geestiana (Prokaryotes > Bacteria > other Gammaproteobacteria > Legionella)
Projected from a reference pathway through KEGG orthologs, so not all of it need apply to this organism.
Class: Metabolism > Xenobiotics biodegradation and metabolism

Reactions:
* 3-[(3aS,4S,5R,7aS)-5-Hydroxy-7a-methyl-1-oxooctahydro-1H-inden-4-yl]-3-oxopropanoyl-CoA => Acetyl-CoA + (3aS,4S,5R,7aS)-5-Hydroxy-7a-methyl-1-oxooctahydro-1H-indene-4-carboxyl-CoA. 3-[(3aS,4S,5R,7aS)-5-Hydroxy-7a-methyl-1-oxooctahydro-1H-inden-4-yl]-3-oxopropanoyl-CoA + CoA <=> (3aS,4S,5R,7aS)-5-Hydroxy-7a-methyl-1-oxooctahydro-1H-indene-4-carboxyl-CoA + Acetyl-CoA (R13479, EC 2.3.1.16). Catalysed by acetyl-CoA acyltransferase: E4T54_01990.
* 9-Carboxy-6-methyl-3,7-dioxononanoyl-CoA => Acetyl-CoA + 7-Carboxy-4-methyl-5-oxoheptanoyl-CoA. 9-Carboxy-6-methyl-3,7-dioxononanoyl-CoA + CoA <=> 7-Carboxy-4-methyl-5-oxoheptanoyl-CoA + Acetyl-CoA (R13483, EC 2.3.1.16). Catalysed by acetyl-CoA acyltransferase: E4T54_01990.
* 3,24-Dioxocholest-4-en-26-oyl-CoA => Propanoyl-CoA + 3-Oxochol-4-en-24-oyl-CoA. 3,24-Dioxocholest-4-en-26-oyl-CoA + CoA <=> 3-Oxochol-4-en-24-oyl-CoA + Propanoyl-CoA (R13467, EC 2.3.1.16). Catalysed by acetyl-CoA acyltransferase: E4T54_01990.
* 3,22-Dioxochol-4-en-24-oyl-CoA => Acetyl-CoA + 3-Oxopregnene-20-carboxyl-CoA. 3,22-Dioxochol-4-en-24-oyl-CoA + CoA <=> 3-Oxopregnene-20-carboxyl-CoA + Acetyl-CoA (R13471, EC 2.3.1.16). Catalysed by acetyl-CoA acyltransferase: E4T54_01990.
